Arginine biosynthesis - Mitsuaria sp. 7
KEGG pathway miu00220
Organism: Mitsuaria sp. 7 (Prokaryotes > Bacteria > Betaproteobacteria > Roseateles)
Projected from a reference pathway through KEGG orthologs, so not all of it need apply to this organism.
Class: Metabolism > Amino acid metabolism

Ornithine biosynthesis, glutamate => ornithine (module M00028, complete in this genome):
Step 1: L-Glutamate => N-Acetyl-L-glutamate. Acetyl-CoA + L-Glutamate <=> CoA + N-Acetyl-L-glutamate (R00259, EC 2.3.1.1). Catalysed by glutamate N-acetyltransferase / amino-acid N-acetyltransferase: argJ (ABE85_15930); amino-acid N-acetyltransferase: ABE85_13480.
Step 2: N-Acetyl-L-glutamate => N-Acetyl-L-glutamate 5-phosphate. ATP + N-Acetyl-L-glutamate <=> ADP + N-Acetyl-L-glutamate 5-phosphate (R02649, EC 2.7.2.8). Catalysed by acetylglutamate kinase: ABE85_16245.
Step 3: N-Acetyl-L-glutamate 5-phosphate => N-Acetyl-L-glutamate 5-semialdehyde. N-Acetyl-L-glutamate 5-semialdehyde + Orthophosphate + NADP+ <=> N-Acetyl-L-glutamate 5-phosphate + NADPH + H+ (R03443, EC 1.2.1.38). Catalysed by N-acetyl-gamma-glutamyl-phosphate reductase: ABE85_22770.
Step 4: N-Acetyl-L-glutamate 5-semialdehyde => N-Acetylornithine. N-Acetylornithine + 2-Oxoglutarate <=> N-Acetyl-L-glutamate 5-semialdehyde + L-Glutamate (R02283, EC 2.6.1.11). Catalysed by acetylornithine/N-succinyldiaminopimelate aminotransferase: ABE85_02815.
Step 5: N-Acetylornithine <=> L-Ornithine. N-Acetylornithine + L-Glutamate <=> L-Ornithine + N-Acetyl-L-glutamate (R02282, EC 2.3.1.35). Catalysed by glutamate N-acetyltransferase / amino-acid N-acetyltransferase: argJ.

Arginine biosynthesis, ornithine => arginine (module M00844, complete in this genome):
Step 1: Carbamoyl phosphate + L-Ornithine => L-Citrulline. Carbamoyl phosphate + L-Ornithine <=> Orthophosphate + L-Citrulline (R01398, EC 2.1.3.3). Catalysed by ornithine carbamoyltransferase: ABE85_02810.
Step 2: L-Citrulline + L-Aspartate => N-(L-Arginino)succinate. ATP + L-Citrulline + L-Aspartate <=> AMP + Diphosphate + N-(L-Arginino)succinate (R01954, EC 6.3.4.5). Catalysed by argininosuccinate synthase: ABE85_22435.
Step 3: N-(L-Arginino)succinate => L-Arginine + Fumarate. N-(L-Arginino)succinate <=> Fumarate + L-Arginine (R01086, EC 4.3.2.1). Catalysed by argininosuccinate lyase: ABE85_02255.

Ornithine-ammonia cycle (module M00978, partly present):
Step 1: Ammonia => L-Glutamine. ATP + L-Glutamate + Ammonia <=> ADP + Orthophosphate + L-Glutamine (R00253, EC 6.3.1.2). Catalysed by glutamine synthetase: ABE85_07435.
Step 2: L-Glutamine => Carbamoyl phosphate. 2 ATP + L-Glutamine + HCO3- + H2O <=> 2 ADP + Orthophosphate + L-Glutamate + Carbamoyl phosphate (R00575, EC 6.3.5.5). Catalysed by carbamoyl-phosphate synthase large subunit: carB (ABE85_04335); carbamoyl-phosphate synthase small subunit: ABE85_04330.
Step 3: Carbamoyl phosphate => L-Citrulline. Reaction R01398 (ABE85_02810), as in step 1 of module M00844.
Step 4: L-Citrulline => N-(L-Arginino)succinate. Reaction R01954 (ABE85_22435), as in step 2 of module M00844.
Step 5: N-(L-Arginino)succinate => L-Arginine. Reaction R01086 (ABE85_02255), as in step 3 of module M00844.
Step 6: L-Arginine => CO2 + Ammonia. Reaction R13308. No gene is listed for this step.

Further reactions:
* L-Arginine => L-Ornithine + Urea. L-Arginine + H2O <=> L-Ornithine + Urea (R00551, EC 3.5.3.1). Catalysed by arginase: ABE85_16015.
* L-Glutamate <=> Ammonia. L-Glutamate + NAD+ + H2O <=> 2-Oxoglutarate + Ammonia + NADH + H+ (R00243, EC 1.4.1.3). Catalysed by glutamate dehydrogenase (NAD(P)+): ABE85_23310.
* L-Glutamate <=> Ammonia. L-Glutamate + NADP+ + H2O <=> 2-Oxoglutarate + Ammonia + NADPH + H+ (R00248, EC 1.4.1.3). Catalysed by glutamate dehydrogenase (NAD(P)+): ABE85_23310.
* L-Glutamine => Ammonia. L-Glutamine + H2O <=> L-Glutamate + Ammonia (R00256, EC 6.3.5.5). Catalysed by carbamoyl-phosphate synthase large subunit: carB; carbamoyl-phosphate synthase small subunit: ABE85_04330.
* Urea => Ammonia + HCO3-. Urea + 2 H2O <=> HCO3- + 2 Ammonia (R13420, EC 3.5.1.5). Catalysed by urease subunit alpha: ureC (ABE85_26175); urease subunit beta: ureB (ABE85_26170); urease subunit gamma: ureA (ABE85_26160).
* 2-Oxoglutarate => L-Glutamate. L-Alanine + 2-Oxoglutarate <=> Pyruvate + L-Glutamate (R00258, EC 2.6.1.2). Catalysed by alanine-synthesizing transaminase: ABE85_04125.

Modules complete in this genome:
* Ornithine biosynthesis, glutamate => ornithine (M00028)
* Arginine biosynthesis, ornithine => arginine (M00844)
